# Citrate cycle (TCA cycle) - Puntigrus tetrazona (Sumatra barb)
KEGG pathway ptet00020
Organism: Puntigrus tetrazona (Sumatra barb) (Eukaryotes > Animals > Fishes > Cypriniformes)
Derived from the reference map by orthology, which does not show that the pathway is active here.
Class: Metabolism > Carbohydrate metabolism

[Citrate cycle (TCA cycle, Krebs cycle) (module M00009, complete in this genome)]
(1) Acetyl-CoA + Oxaloacetate <=> Citrate. Citrate + CoA <=> Acetyl-CoA + H2O + Oxaloacetate (R00351, EC 2.3.3.1). Catalysed by citrate synthase: cs (122328515).
(2) Citrate <=> Isocitrate. Citrate <=> cis-Aconitate + H2O (R01325, EC 4.2.1.3). Catalysed by aconitate hydratase: aco1 (122348365), aco2 (122355702). Then: Isocitrate <=> cis-Aconitate + H2O (R01900, EC 4.2.1.3). Catalysed by aconitate hydratase: aco1, aco2. Alternatively: Citrate <=> Isocitrate (R01324, EC 4.2.1.3). Catalysed by aconitate hydratase: aco1, aco2.
(3) Isocitrate => 2-Oxoglutarate. Isocitrate + NADP+ <=> Oxalosuccinate + NADPH + H+ (R01899, EC 1.1.1.42). Catalysed by isocitrate dehydrogenase: idh1 (122351961), idh2 (122362822). Then: Oxalosuccinate <=> 2-Oxoglutarate + CO2 (R00268, EC 1.1.1.42). Catalysed by isocitrate dehydrogenase: idh1, idh2. Alternatively: Isocitrate + NADP+ <=> 2-Oxoglutarate + CO2 + NADPH + H+ (R00267, EC 1.1.1.42). Catalysed by isocitrate dehydrogenase: idh1, idh2. Alternatively: Isocitrate + NAD+ <=> 2-Oxoglutarate + CO2 + NADH + H+ (R00709, EC 1.1.1.41). Catalysed by isocitrate dehydrogenase (NAD+): idh3b (122326153), 122328405, idh3g (122328892), idh3a (122330888).
(4) 2-Oxoglutarate + Enzyme N6-(lipoyl)lysine => [Dihydrolipoyllysine-residue succinyltransferase] S-succinyldihydrolipoyllysine. 2-Oxoglutarate + Thiamin diphosphate <=> 3-Carboxy-1-hydroxypropyl-ThPP + CO2 (R00621, EC 1.2.4.2). Catalysed by 2-oxoglutarate dehydrogenase E1 component: ogdhb (122333773), ogdha (122350558), ogdhl (122356065). Then: 3-Carboxy-1-hydroxypropyl-ThPP + Enzyme N6-(lipoyl)lysine <=> [Dihydrolipoyllysine-residue succinyltransferase] S-succinyldihydrolipoyllysine + Thiamin diphosphate (R03316, EC 1.2.4.2). Catalysed by 2-oxoglutarate dehydrogenase E1 component: ogdhb, ogdha, ogdhl. Alternatively: 2-Oxoglutarate + Enzyme N6-(lipoyl)lysine <=> [Dihydrolipoyllysine-residue succinyltransferase] S-succinyldihydrolipoyllysine + CO2 (R01700, EC 1.2.4.2). Catalysed by 2-oxoglutarate dehydrogenase E1 component: ogdhb, ogdha, ogdhl.
(5) [Dihydrolipoyllysine-residue succinyltransferase] S-succinyldihydrolipoyllysine <=> Succinyl-CoA + Enzyme N6-(dihydrolipoyl)lysine. Succinyl-CoA + Enzyme N6-(dihydrolipoyl)lysine <=> CoA + [Dihydrolipoyllysine-residue succinyltransferase] S-succinyldihydrolipoyllysine (R02570, EC 2.3.1.61). Catalysed by 2-oxoglutarate dehydrogenase E2 component (dihydrolipoamide succinyltransferase): dlst (122361891).
(6) Enzyme N6-(dihydrolipoyl)lysine <=> Enzyme N6-(lipoyl)lysine. Enzyme N6-(dihydrolipoyl)lysine + NAD+ <=> Enzyme N6-(lipoyl)lysine + NADH + H+ (R07618, EC 1.8.1.4). Catalysed by dihydrolipoyl dehydrogenase: dldh (122331108).
(7) Succinyl-CoA <=> Succinate. GTP + Succinate + CoA <=> GDP + Orthophosphate + Succinyl-CoA (R00432, EC 6.2.1.4). Catalysed by succinyl-CoA synthetase alpha subunit: suclg1 (122349788); succinyl-CoA synthetase beta subunit: sucla2 (122346871), suclg2 (122353811). Alternatively: ITP + Succinate + CoA <=> IDP + Orthophosphate + Succinyl-CoA (R00727, EC 6.2.1.4). Catalysed by succinyl-CoA synthetase alpha subunit: suclg1; succinyl-CoA synthetase beta subunit: sucla2, suclg2.
(8) Succinate <=> Fumarate. Quinone + Succinate <=> Hydroquinone + Fumarate (R02164, EC 1.3.5.1). Catalysed by succinate dehydrogenase (ubiquinone) flavoprotein subunit: sdha (122335268); succinate dehydrogenase (ubiquinone) iron-sulfur subunit: sdhb (122327976), 122328469; succinate dehydrogenase (ubiquinone) cytochrome b560 subunit: sdhc (122356126); succinate dehydrogenase (ubiquinone) membrane anchor subunit: sdhda (122344985), sdhdb (122358963).
(9) Fumarate <=> (S)-Malate. (S)-Malate <=> Fumarate + H2O (R01082, EC 4.2.1.2). Catalysed by fumarate hydratase, class II: fh (122333530).
(10) (S)-Malate <=> Oxaloacetate. (S)-Malate + NAD+ <=> Oxaloacetate + NADH + H+ (R00342, EC 1.1.1.37). Catalysed by malate dehydrogenase: mdh1aa (122345657), mdh1ab (122361410); malate dehydrogenase: mdh2 (122353157).

[Pyruvate oxidation, pyruvate => acetyl-CoA (module M00307, complete in this genome)]
(1) Pyruvate + Thiamin diphosphate => 2-(alpha-Hydroxyethyl)thiamine diphosphate. Pyruvate + Thiamin diphosphate <=> 2-(alpha-Hydroxyethyl)thiamine diphosphate + CO2 (R00014, EC 1.2.4.1). Catalysed by pyruvate dehydrogenase E1 component subunit alpha: pdha1b (122329562), pdha1a (122344744); pyruvate dehydrogenase E1 component subunit beta: pdhb (122327405).
(2) 2-(alpha-Hydroxyethyl)thiamine diphosphate + Enzyme N6-(lipoyl)lysine <=> [Dihydrolipoyllysine-residue acetyltransferase] S-acetyldihydrolipoyllysine + Thiamin diphosphate (R03270, EC 1.2.4.1). Catalysed by pyruvate dehydrogenase E1 component subunit alpha: pdha1b, pdha1a; pyruvate dehydrogenase E1 component subunit beta: pdhb.
(3) [Dihydrolipoyllysine-residue acetyltransferase] S-acetyldihydrolipoyllysine <=> Acetyl-CoA + Enzyme N6-(dihydrolipoyl)lysine. Acetyl-CoA + Enzyme N6-(dihydrolipoyl)lysine <=> CoA + [Dihydrolipoyllysine-residue acetyltransferase] S-acetyldihydrolipoyllysine (R02569, EC 2.3.1.12). Catalysed by pyruvate dehydrogenase E2 component (dihydrolipoyllysine-residue acetyltransferase): 122326102.
Alternative to steps 1-3: Pyruvate => Acetyl-CoA. Pyruvate + CoA + NAD+ <=> Acetyl-CoA + CO2 + NADH + H+ (R00209, EC 1.2.1.104). Catalysed by pyruvate dehydrogenase E1 component subunit alpha: pdha1b, pdha1a; pyruvate dehydrogenase E1 component subunit beta: pdhb; dihydrolipoyl dehydrogenase: dldh; pyruvate dehydrogenase E2 component (dihydrolipoyllysine-residue acetyltransferase): 122326102.
(4) Enzyme N6-(dihydrolipoyl)lysine <=> Enzyme N6-(lipoyl)lysine. Reaction R07618 (dldh), as in step 6 of module M00009.

[Further reactions]
Acetyl-CoA + Oxaloacetate <=> Citrate. ATP + Citrate + CoA <=> ADP + Orthophosphate + Acetyl-CoA + Oxaloacetate (R00352, EC 2.3.3.8). Catalysed by ATP citrate (pro-S)-lyase: aclya (122341656), aclyb (122355571).
Oxaloacetate => Phosphoenolpyruvate. GTP + Oxaloacetate <=> GDP + Phosphoenolpyruvate + CO2 (R00431, EC 4.1.1.32). Catalysed by phosphoenolpyruvate carboxykinase (GTP): pck2 (122329830), pck1 (122334339).
Oxaloacetate => Phosphoenolpyruvate. ITP + Oxaloacetate <=> IDP + Phosphoenolpyruvate + CO2 (R00726, EC 4.1.1.32). Catalysed by phosphoenolpyruvate carboxykinase (GTP): pck2, pck1.
Pyruvate => Oxaloacetate. ATP + Pyruvate + HCO3- <=> ADP + Orthophosphate + Oxaloacetate (R00344, EC 6.4.1.1). Catalysed by pyruvate carboxylase: pcxa (122326083).

[Modules complete in this genome]
Citrate cycle, first carbon oxidation, oxaloacetate => 2-oxoglutarate (M00010)
Citrate cycle, second carbon oxidation, 2-oxoglutarate => oxaloacetate (M00011)
Gluconeogenesis, oxaloacetate => fructose-6P (M00003)
Citrate cycle (TCA cycle, Krebs cycle) (M00009)
Pyruvate oxidation, pyruvate => acetyl-CoA (M00307)
